Organism: Salinimicrobium catena. Proteins placed by automatic annotation (unreviewed entries).

Sub-pathway: UDP-alpha-D-glucuronate from UDP-alpha-D-glucose
Step 1 of 1: UDP-glucose 6-dehydrogenase (EC 1.1.1.22). Genes: SAMN04488034_102309 (A0A1H5LJ78)
  UDP-alpha-D-glucose + 2 NAD(+) + H2O = UDP-alpha-D-glucuronate + 2 NADH + 3 H(+) [RHEA:23596]

Pathway: UDP-alpha-D-glucuronate biosynthesis (nucleotide-sugar biosynthesis) in Salinimicrobium catena.
